Lipoate biosynthesis in Pluralibacter gergoviae FB2

Genome GCF_000757785.1 (Gammaproteobacteria); 3 of 3 orthologous groups present.

- LipA, Lipoate synthase (COG0320; EC 2.8.1.8): LG71_RS21285 (WP_043085263.1, 321 aa)
- LipB, Lipoate-protein ligase B (COG0321; EC 2.3.1.181): LG71_RS21275 (WP_043085261.1, 213 aa)
- LplA, Lipoate-protein ligase A (COG0095; EC 6.3.1.20): LG71_RS24520 (WP_043086119.1, 338 aa)
